A KEGG organism pathway
Organism: Puccinia triticina (wheat leaf rust) (Eukaryotes > Fungi > Basidiomycetes > Pucciniomycetes)
The steps and any description are KEGG's general ones. This genome's genes are matched to them by orthology.

## Genes
  PtA15_1A728: uncharacterized protein [K03115]
  PtA15_8A249: uncharacterized protein [K03115]
  PtA15_17A415: uncharacterized protein [K03097; EC 2.7.11.1]
  PtA15_2A882: uncharacterized protein [K14544]
  PtA15_4A630: uncharacterized protein [K14548]
  PtA15_4A205: uncharacterized protein [K14549]
  PtA15_11A572: uncharacterized protein [K14550]
  PtA15_17A323: uncharacterized protein [K14553]
  PtA15_5A937: uncharacterized protein [K14554]
  PtA15_2A410: uncharacterized protein [K14556]
  PtA15_1A225: uncharacterized protein [K14557]
  PtA15_2A891: uncharacterized protein [K14558]
  PtA15_8A493: uncharacterized protein [K14560]
  PtA15_16A280: uncharacterized protein [K14563; EC 2.1.1.-]
  PtA15_5A382: uncharacterized protein [K14564]
  PtA15_6A691: uncharacterized protein [K14565]
  PtA15_14A149: uncharacterized protein [K12845]
  PtA15_7A189: uncharacterized protein [K11131; EC 5.4.99.-]
  PtA15_14A157: uncharacterized protein [K11129]
  PtA15_1A742: uncharacterized protein [K11128]
  PtA15_9A58: uncharacterized protein [K14566]
  PtA15_10A47: uncharacterized protein [K14567]
  PtA15_11A500: uncharacterized protein [K14568; EC 2.1.1.260]
  PtA15_5A67: uncharacterized protein [K14569]
  PtA15_7A684: uncharacterized protein [K14521; EC 2.3.1.-]
  PtA15_2A923: uncharacterized protein [K11108]
  PtA15_9A146: uncharacterized protein [K01164; EC 3.1.26.5]
  PtA15_14A126: uncharacterized protein [K03538; EC 3.1.26.5]
  PtA15_12A358: uncharacterized protein [K03537; EC 3.1.26.5]
  PtA15_18A261: uncharacterized protein [K03539; EC 3.1.26.5]
  PtA15_5A823: uncharacterized protein [K14570; EC 3.1.-.-]
  PtA15_5A694: uncharacterized protein [K13288; EC 3.1.-.-]
  PtA15_6A745: uncharacterized protein [K12618; EC 3.1.13.-]
  PtA15_9A510: uncharacterized protein [K12618; EC 3.1.13.-]
  PtA15_15A64: uncharacterized protein [K12619; EC 3.1.13.-]
  PtA15_5A553: uncharacterized protein [K06943]
  PtA15_8A308: uncharacterized protein [K14537]
  PtA15_4A8: uncharacterized protein [K14538]
  PtA15_7A769: uncharacterized protein [K14571]
  PtA15_4A845: uncharacterized protein [K14573]
  PtA15_5A192: uncharacterized protein [K11883]
  PtA15_10A113: uncharacterized protein [K14758; EC 2.7.11.1]
  PtA15_10A163: uncharacterized protein [K14758; EC 2.7.11.1]
  PtA15_3A144: uncharacterized protein [K14758; EC 2.7.11.1]
  PtA15_5A280: uncharacterized protein [K07936]
  PtA15_8A667: uncharacterized protein [K14290]
  PtA15_2A561: uncharacterized protein [K07562]
  PtA15_4A508: uncharacterized protein [K14284]
  PtA15_17A84: uncharacterized protein [K03264]
  PtA15_17A259: uncharacterized protein [K14574]
  PtA15_5A355: uncharacterized protein [K14536; EC 3.6.5.-]
  PtA15_5A595: uncharacterized protein [K14536; EC 3.6.5.-]
  PtA15_3A403: uncharacterized protein [K14539; EC 3.6.1.-]
  PtA15_10A480: uncharacterized protein [K14575]
  PtA15_3A826: uncharacterized protein [K18532; EC 2.7.4.3]
  PtA15_7A25: uncharacterized protein [K18532; EC 2.7.4.3]
  PtA15_8A418: uncharacterized protein [K07178; EC 2.7.11.1]

This pathway is Ribosome biogenesis in eukaryotes - Puccinia triticina (wheat leaf rust).
KEGG pathway ptrc03008
Class: Genetic Information Processing > Translation

Ribosomes are the cellular factories responsible for making proteins. In eukaryotes, ribosome biogenesis involves the production and correct assembly of four rRNAs and about 80 ribosomal proteins. It requires hundreds of factors not present in the mature particle. In the absence of these proteins, ribosome biogenesis is stalled and cell growth is terminated even under optimal growth conditions. The primary pre-rRNA transcript is assembled into the 90S pre-ribosome, which contains both 40S and 60S assembly factors. Within this complex, the pre-rRNA is cleaved. pre-60S ribosomes are subjected to several sequential processing steps in the nucleoplasm involving numerous assembly intermediates before it is exported to the cytoplasm and matured into the 60S ribosomal subunit. The pre-40S ribosome is matured to the small ribosomal subunit in the cytoplasm by cleavage.
